Organism: Gelidibacter maritimus. Proteins placed by automatic annotation (unreviewed entries).

Member: nitrite reductase (cytochrome; ammonia-forming) (EC 1.7.2.2). Genes: nrfA (H3Z82_08355, A0A7W2M508)
  6 Fe(III)-[cytochrome c] + NH4(+) + 2 H2O = 6 Fe(II)-[cytochrome c] + nitrite + 8 H(+) [RHEA:13089]

Pathway: nitrate reduction (assimilation) (nitrogen metabolism) in Gelidibacter maritimus.
